Organism: Solanum lycopersicum
Source: MapMan bin assignment (PLAZA 5.0)

Genes assigned to this bin (2):
- LOC101246063 (transportin MOS14)
- Solyc02g094610.1

MapMan bin: Protein translocation > nucleus > nucleocytoplasmic transport > cargo receptor activities > transport karyopherin (TNPO3)
Identifier: 23.5.1.2.15
Parent bin: Protein translocation > nucleus > nucleocytoplasmic transport > cargo receptor activities
